# Protein translocation > endoplasmic reticulum > co-translational insertion system > SRP (signal recognition particle) complex > component SRP9

Organism: Trifolium pratense
Source: MapMan bin assignment (PLAZA 5.0)

Genes assigned to this bin (2):
- TPR.G2468
- TPR.G35732

Identifier: 23.3.1.1.3
Parent bin: Protein translocation > endoplasmic reticulum > co-translational insertion system > SRP (signal recognition particle) complex
